Organism: Trochodendron aralioides
Source: MapMan bin assignment (PLAZA 5.0)

Genes assigned to this bin (2):
- TAR636G2843
- TAR402G0008

MapMan bin: RNA processing > RNA 5'-end capping > mRNA capping enzyme
Identifier: 16.1.1
Parent bin: RNA processing > RNA 5'-end capping
